Poly-(R)-3-hydroxybutanoate biosynthesis in Aerosticca soli

Class: Biopolymer metabolism. Proteins placed by automatic annotation (unreviewed entries).

Other members. Genes: ALSL_0616 (A0A2Z6E2I9), ALSL_0617 (A0A2Z6E3D1)
